Pyruvate fermentation in Xenorhabdus cabanillasii

Class: Fermentation. Proteins placed by automatic annotation (unreviewed entries).

Sub-pathway: formate from pyruvate
Step 1 of 1: formate C-acetyltransferase (EC 2.3.1.54). Genes: BDD26_3719 (A0A3D9UHH4)
  formate + acetyl-CoA = pyruvate + CoA [RHEA:11844]
